IFT70A: predicted functional interactions
Reactome functional interaction network. Organism: Homo sapiens.

- IFT70A has a predicted functional interaction (classifier score) with CLUAP1 (0.97), IFT172 (0.88), IFT46 (0.91), IFT52 (0.92), IFT56 (0.92), IFT57 (0.88), IFT70B (0.98), IFT74 (0.95), IFT81 (0.97), IFT88 (0.94).